# RNA biosynthesis > transcriptional regulation > transcription factor (SBP)

Organism: Oryza alta
Source: MapMan bin assignment (PLAZA 5.0)

Genes assigned to this bin (43):
- GWHGAZTO034803
- GWHGAZTO030798
- GWHGAZTO049269
- GWHGAZTO073473
- GWHGAZTO096079
- GWHGAZTO084074
- GWHGAZTO095893
- GWHGAZTO098613
- GWHGAZTO006690
- GWHGAZTO077351
- GWHGAZTO059003
- GWHGAZTO039927
- GWHGAZTO064082
- GWHGAZTO016796
- GWHGAZTO016509
- GWHGAZTO002155
- GWHGAZTO049268
- GWHGAZTO045867
- GWHGAZTO039971
- GWHGAZTO098485
- GWHGAZTO027470
- GWHGAZTO049477
- GWHGAZTO031883
- GWHGAZTO054588
- GWHGAZTO080453
- GWHGAZTO068268
- GWHGAZTO096078
- GWHGAZTO044064
- GWHGAZTO049307
- GWHGAZTO083689
- GWHGAZTO091572
- GWHGAZTO088701
- GWHGAZTO095934
- GWHGAZTO068509
- GWHGAZTO016768
- GWHGAZTO059002
- GWHGAZTO052058
- GWHGAZTO052205
- GWHGAZTO088751
- GWHGAZTO002141
- GWHGAZTO089146
- GWHGAZTO012063
- GWHGAZTO068539

Identifier: 15.5.18
Parent bin: RNA biosynthesis > transcriptional regulation
